FoxO signaling pathway - Oryzias latipes (Japanese medaka)
KEGG pathway ola04068
Organism: Oryzias latipes (Japanese medaka) (Eukaryotes > Animals > Fishes > other Teleostei)
Projected from a reference pathway through KEGG orthologs, so not all of it need apply to this organism.
Class: Environmental Information Processing > Signal transduction

Interactions and regulation (reference wiring, genes placed by orthology)
- Key: -> activation, -| inhibition, => induced expression, =| repressed expression, --- binding, -+- dissociation, ..> indirect effect, -/- lost interaction, ... state change.
- tgfb1a group (tgfb1a, tgfb5, tgfb3, 101155815 [TGFB3]) -> tgfbr2a/tgfbr2l
- tgfbr2a/tgfbr2l -> smad3a
- ADP -> stk11
- stk11 -> prkaa1/prkaa2/101160591 [PRKAG]; foxo1a group (foxo1a, foxo3b, foxo6b, foxo4, 101164740 [FOXO1], 101169064 [FOXO6]) (phosphorylation)
- prkaa1/prkaa2/101160591 [PRKAG] -> foxo1a group (phosphorylation)
- AMP -> stk11
- smad4a/101168872 [SMAD4]/101173916 [SMAD4] -> smad3a
- mapk9 group (mapk9, mapk8b, mapk8a, mapk10) -> foxo1a group (phosphorylation)
- 101175466 [STK4] -> foxo1a group (phosphorylation)
- nlk2/nlk1 -| foxo1a group (phosphorylation)
- igf1/105354483 [IGF1] -> igf1ra/101163560 [IGF1R]
- igf1ra/101163560 [IGF1R] -> irs2b/irs4b/101174984 [IRS2]
- irs2b/irs4b/101174984 [IRS2] -> pik3ca group (pik3ca, pik3cd, pik3cb, pik3r3b, pik3r1, 101168152 [PIK3CA_B_D], 101155144 [PIK3R1_2_3], 101156504 [PIK3R1_2_3], 101163728 [PIK3R1_2_3])
- pik3ca group -> Phosphatidylinositol-3,4,5-trisphosphate
- Phosphatidylinositol-3,4,5-trisphosphate -> pdpk1b
- pdpk1b -> ikbkb/101159621 [IKBKA]/101171857 [IKBKA]; akt2 group (akt2, akt3a, akt1, akt3b, 101174851 [AKT]); sgk2b group (sgk2b, sgk1, sgk2a, sgk3, si:ch211-195b13.1) (phosphorylation)
- sgk2b group -| foxo1a group (phosphorylation)
- akt2 group -> ikbkb/101159621 [IKBKA]/101171857 [IKBKA] (phosphorylation)
- akt2 group -| foxo1a group (phosphorylation)
- ikbkb/101159621 [IKBKA]/101171857 [IKBKA] -| foxo1a group (phosphorylation)
- ikbkb/101159621 [IKBKA]/101171857 [IKBKA] -| ptena/ptenb
- ptena/ptenb -| Phosphatidylinositol-3,4,5-trisphosphate (dephosphorylation)
- ins/101172253 [INS] -> insra/101168764 [INSR]
- insra/101168764 [INSR] -> irs2b/irs4b/101174984 [IRS2]
- setd7 -| foxo1a group (methylation)
- L-Glutamate -> grm1a/grm1b
- grm1a/grm1b --- homer2 group (homer2, homer1b, homer3, homer1, 101161005 [HOMER]); agap2/101163075 [AGAP2]
- homer2 group -> pik3ca group (indirect effect)
- agap2/101163075 [AGAP2] -> pik3ca group (indirect effect)
- il10 -> stat3 (indirect effect)
- stat3 -> foxo1a group
- csnk1e -> foxo1a group (phosphorylation)
- mapk12b group (mapk12b, mapk12a, mapk14a, mapk14b, mapk13, mapk11, zgc:171775) -> foxo1a group (phosphorylation)
- cdk2 -| foxo1a group (phosphorylation)
- prmt1 -> foxo1a group (methylation)
- usp7 -| foxo1a group
- foxo1a group => ccnb1 group (ccnb1, ccnb2, ccnp, ccnb3); ccnd1 group (ccnd1, ccndx, ccnd2a, 101175697 [CCND2]); ccng2/101159996 [CCNG2]; cdkn2a/b; cdkn2d; cdkn1d/cdkn1a; cdkn1bb; plk1 group (plk1, plk2b, plk3, plk4); gadd45aa group (gadd45aa, gadd45ga, gadd45b, gadd45gb.1, 101155619 [GADD45], 101163042 [GADD45], 111946817 [GADD45]); faslg/cd40lg; 105355771 [BCL2L11]; tnfsf10/101172365 [TNFSF10]; bcl6ab/bcl6aa; bnip4/101169126 [BNIP3]; atg12; gabarapa group (gabarapa, gabarapl2, zgc:92606, 101171396 [GABARAP]); cat; sod2; atm; pck2; g6pc2 group (g6pc2, g6pc3, g6pc1a.2, g6pc1a.1); il7r; klf2b; s1pr1/s1pr4; rag1/rag2; fbxo25/fbxo32
- egf -> egfra/101169984 [EGFR]
- egfra/101169984 [EGFR] -> grb2b
- grb2b -> sos1/sos2
- sos1/sos2 -> hrasa/kras/zgc:55558
- hrasa/kras/zgc:55558 -> braf/raf1a/araf
- braf/raf1a/araf -> map2k1/map2k2a (phosphorylation)
- map2k1/map2k2a -> mapk3/mapk1 (phosphorylation)
- mapk3/mapk1 -| foxo1a group (phosphorylation)

Genes
- pik3ca (101161626): phosphatidylinositol 4,5-bisphosphate 3-kinase catalytic subunit alpha isoform [K00922; EC 2.7.1.153]
- pik3cd (101161887): phosphatidylinositol 4,5-bisphosphate 3-kinase catalytic subunit delta isoform [K00922; EC 2.7.1.153]
- pik3cb (101165660): phosphatidylinositol 4,5-bisphosphate 3-kinase catalytic subunit beta isoform [K00922; EC 2.7.1.153]
- 101168152: phosphatidylinositol 4,5-bisphosphate 3-kinase catalytic subunit alpha isoform [K00922; EC 2.7.1.153]
- g6pc2 (101156928): glucose-6-phosphatase 2 [K01084; EC 3.1.3.9]
- g6pc3 (101162637): glucose-6-phosphatase 3 [K01084; EC 3.1.3.9]
- g6pc1a.2 (101168932): glucose-6-phosphatase [K01084; EC 3.1.3.9]
- g6pc1a.1 (101169348): glucose-6-phosphatase [K01084; EC 3.1.3.9]
- ptena (101171856): phosphatidylinositol 3,4,5-trisphosphate 3-phosphatase and dual-specificity protein phosphatase PTEN isoform X2 [K01110; EC 3.1.3.16, 3.1.3.48, 3.1.3.67]
- ptenb (101173689): phosphatidylinositol 3,4,5-trisphosphate 3-phosphatase and dual-specificity protein phosphatase PTEN [K01110; EC 3.1.3.16, 3.1.3.48, 3.1.3.67]
- pck2 (101158145): phosphoenolpyruvate carboxykinase [GTP], mitochondrial [K01596; EC 4.1.1.32]
- cdk2 (101161880): cyclin-dependent kinase 2 [K02206; EC 2.7.11.22]
- 101155144: phosphatidylinositol 3-kinase regulatory subunit gamma [K02649]
- 101156504: phosphatidylinositol 3-kinase regulatory subunit alpha [K02649]
- 101163728: phosphatidylinositol 3-kinase regulatory subunit gamma [K02649]
- pik3r3b (101170665): phosphatidylinositol 3-kinase regulatory subunit gamma [K02649]
- pik3r1 (101171597): phosphatidylinositol 3-kinase regulatory subunit alpha [K02649]
- hrasa (101165278): GTPase HRas [K02833]
- sos1 (101166461): son of sevenless homolog 1 isoform X1 [K03099]
- sos2 (101168334): son of sevenless homolog 2 isoform X1 [K03099]
- cat (101158017): catalase [K03781; EC 1.11.1.6]
- skp2 (101156183): F-box and leucine-rich repeat protein 1 (S-phase kinase-associated protein 2) [K03875]
- s1pr1 (101171482): sphingosine 1-phosphate receptor 1 [K04288]
- s1pr4 (101165298): sphingosine 1-phosphate receptor 4 [K04293]
- egf (101167023): pro-epidermal growth factor [K04357]
- egfra (101159776): epidermal growth factor receptor [K04361; EC 2.7.10.1]
- 101169984: melanoma receptor tyrosine-protein kinase [K04361; EC 2.7.10.1]
- grb2b (101160816): growth factor receptor-bound protein 2 isoform X1 [K04364]
- braf (101155814): serine/threonine-protein kinase B-raf [K04365; EC 2.7.11.1]
- raf1a (101173784): RAF proto-oncogene serine/threonine-protein kinase isoform X1 [K04366; EC 2.7.11.1]
- map2k1 (101162677): dual specificity mitogen-activated protein kinase kinase 1 [K04368; EC 2.7.12.2]
- map2k2a (101173453): dual specificity mitogen-activated protein kinase kinase 2 [K04369; EC 2.7.12.2]
- mapk3 (101159747): mitogen-activated protein kinase 1 [K04371; EC 2.7.11.24]
- mapk1 (101162905): mitogen-activated protein kinase 1 [K04371; EC 2.7.11.24]
- tgfbr2a (101170689): TGF-beta receptor type-2 [K04388; EC 2.7.11.30]
- tgfbr2l (101174785): TGF-beta receptor type-2 [K04388; EC 2.7.11.30]
- faslg (101159737): tumor necrosis factor ligand superfamily member 6 [K04389]
- cd40lg (101167049): tumor necrosis factor ligand superfamily member 6-like [K04389]
- gadd45aa (100049506): growth arrest and DNA damage-inducible protein GADD45 alpha [K04402]
- 101155619: growth arrest and DNA damage-inducible protein GADD45 gamma-like [K04402]
- gadd45ga (101162606): growth arrest and DNA damage-inducible protein GADD45 gamma [K04402]
- 101163042: growth arrest and DNA damage-inducible protein GADD45 beta isoform X1 [K04402]
- gadd45b (101165223): growth arrest and DNA damage-inducible protein GADD45 beta [K04402]
- gadd45gb.1 (101174118): growth arrest and DNA damage-inducible protein GADD45 gamma-like [K04402]
- 111946817: growth arrest and DNA damage-inducible protein GADD45 beta-like [K04402]
- 101175466: serine/threonine-protein kinase 4 [K04411]
- mapk9 (101157952): mitogen-activated protein kinase 9 [K04440; EC 2.7.11.24]
- mapk8b (101158978): mitogen-activated protein kinase 8 isoform X1 [K04440; EC 2.7.11.24]
- mapk8a (101164997): mitogen-activated protein kinase 8 isoform X4 [K04440; EC 2.7.11.24]
- mapk10 (101168799): mitogen-activated protein kinase 10 isoform X1 [K04440; EC 2.7.11.24]
- mapk12b (101154993): mitogen-activated protein kinase 12 isoform X1 [K04441; EC 2.7.11.24]
- mapk12a (101159668): mitogen-activated protein kinase 12 [K04441; EC 2.7.11.24]
- mapk14a (101160731): mitogen-activated protein kinase 14A isoform X1 [K04441; EC 2.7.11.24]
- mapk14b (101162042): mitogen-activated protein kinase 14A isoform X1 [K04441; EC 2.7.11.24]
- mapk13 (101171243): mitogen-activated protein kinase 13 [K04441; EC 2.7.11.24]
- zgc:171775 (101172944): mitogen-activated protein kinase 12 [K04441; EC 2.7.11.24]
- mapk11 (101175696): mitogen-activated protein kinase 11 [K04441; EC 2.7.11.24]
- akt2 (101155451): RAC-beta serine/threonine-protein kinase [K04456; EC 2.7.11.1]
- akt3a (101162468): RAC-gamma serine/threonine-protein kinase [K04456; EC 2.7.11.1]
- akt1 (101172294): RAC-alpha serine/threonine-protein kinase [K04456; EC 2.7.11.1]
- akt3b (101174244): RAC-gamma serine/threonine-protein kinase [K04456; EC 2.7.11.1]
- 101174851: RAC-beta serine/threonine-protein kinase isoform X1 [K04456; EC 2.7.11.1]
- 101159621: inhibitor of nuclear factor kappa-B kinase subunit alpha [K04467; EC 2.7.11.10]
- 101171857: inhibitor of nuclear factor kappa-B kinase subunit alpha [K04467; EC 2.7.11.10]
- nlk2 (101162387): serine/threonine-protein kinase NLK [K04468; EC 2.7.11.24]
- nlk1 (101168711): serine/threonine-protein kinase NLK2 [K04468; EC 2.7.11.24]
- crebbpb (101155770): CREB-binding protein isoform X2 [K04498; EC 2.3.1.48]
- ep300a (101160197): histone acetyltransferase p300 [K04498; EC 2.3.1.48]
- crebbpa (101163392): CREB-binding protein isoform X5 [K04498; EC 2.3.1.48]
- ep300b (101168870): histone acetyltransferase p300 isoform X1 [K04498; EC 2.3.1.48]
- smad4a (101163504): mothers against decapentaplegic homolog 4 isoform X1 [K04501]
- 101168872: mothers against decapentaplegic homolog 4 [K04501]
- 101173916: mothers against decapentaplegic homolog 4 [K04501]
- ccnd1 (101169672): G1/S-specific cyclin-D1 [K04503]
- ins (100125446): insulin [K04526]
- 101172253: insulin-like [K04526]
- insra (101166254): insulin receptor [K04527; EC 2.7.10.1]
- 101168764: insulin receptor isoform X1 [K04527; EC 2.7.10.1]
- sod2 (101155245): superoxide dismutase, Fe-Mn family [K04564; EC 1.15.1.1]
- grm1a (101165118): metabotropic glutamate receptor 1 isoform X1 [K04603]
- grm1b (101170976): metabotropic glutamate receptor 1 isoform X1 [K04603]
- cdkn2a/b (110014168): cyclin-dependent kinase inhibitor 2B [K04685]
- stat3 (100049477): signal transducer and activator of transcription 3 [K04692]
- tnfsf10 (101156131): tumor necrosis factor ligand superfamily member 10 [K04721]
- 101172365: tumor necrosis factor ligand superfamily member 10 isoform X1 [K04721]
- atm (101167063): serine-protein kinase ATM [K04728; EC 2.7.11.1]
- il7r (110013505): interleukin-7 receptor subunit alpha [K05072]
- 101163560: insulin-like growth factor 1 receptor isoform X1 [K05087; EC 2.7.10.1]
- igf1ra (101173298): insulin-like growth factor 1 receptor [K05087; EC 2.7.10.1]
- il10 (101167784): interleukin 10 [K05443]
- igf1 (101168167): insulin-like growth factor I isoform X1 [K05459]
- 105354483: insulin-like growth factor I [K05459]
- ccnb1 (100049212): G2/mitotic-specific cyclin-B1 [K05868]
- pdpk1b (101164682): 3-phosphoinositide-dependent protein kinase 1 [K06276; EC 2.7.11.1]
- cdkn2d (101155252): cyclin-dependent kinase inhibitor 2D [K06623]
- cdkn1bb (101166473): cyclin-dependent kinase inhibitor 1B [K06624]
- cdkn1d (101160207): uncharacterized protein LOC101160207 [K06625]
- cdkn1a (101166216): cyclin-dependent kinase inhibitor 1-like [K06625]
- plk1 (101170155): serine/threonine-protein kinase PLK1 [K06631; EC 2.7.11.21]
- mdm2 (101174634): E3 ubiquitin-protein ligase Mdm2 [K06643; EC 2.3.2.27]
- irs2b (101162408): insulin receptor substrate 2 [K07187]
- irs4b (101169068): insulin receptor substrate 2-B isoform X1 [K07187]
- 101174984: insulin receptor substrate 2 [K07187]
- slc2a4 (101158976): MFS transporter, SP family, solute carrier family 2 (facilitated glucose transporter), member 4 [K07191]
- prkaa1 (101162057): 5'-AMP-activated protein kinase catalytic subunit alpha-1 [K07198; EC 2.7.11.31]
- prkaa2 (101173851): 5'-AMP-activated protein kinase catalytic subunit alpha-2 [K07198; EC 2.7.11.31]
- 101160591: 5'-AMP-activated protein kinase subunit gamma-1 isoform X1 [K07200]
- foxo1a (100301620): forkhead box protein O1 [K07201]
- 101164740: forkhead box protein O1-A [K07201]
- ikbkb (101170684): inhibitor of nuclear factor kappa-B kinase subunit beta [K07209; EC 2.7.11.10]
- stk11 (101172766): serine/threonine-protein kinase STK11 [K07298; EC 2.7.11.1]
- kras (100049322): GTPase KRas [K07827]
- zgc:55558 (101154954): GTPase HRas [K07827]
- atg12 (101166739): ubiquitin-like protein ATG12 [K08336]
- gabarapa (101158482): gamma-aminobutyric acid receptor-associated protein [K08341]
- gabarapl2 (101168456): gamma-aminobutyric acid receptor-associated protein-like 2 [K08341]
- zgc:92606 (101170049): gamma-aminobutyric acid receptor-associated protein-like 1 [K08341]
- 101171396: gamma-aminobutyric acid receptor-associated protein-like 2 [K08341]
- araf (101159594): serine/threonine-protein kinase A-Raf [K08845; EC 2.7.11.1]
- plk2b (101166557): serine/threonine-protein kinase PLK2 [K08861; EC 2.7.11.21]
- plk3 (101155385): serine/threonine-protein kinase PLK3 [K08862; EC 2.7.11.21]
- plk4 (101161450): serine/threonine-protein kinase PLK4 [K08863; EC 2.7.11.21]
- csnk1e (101175322): casein kinase I isoform X2 [K08960; EC 2.7.11.1]
- csnk1e (105356509): casein kinase I [K08960; EC 2.7.11.1]
- foxg1c (100301613): forkhead box G2 [K09385]
- foxg1a (100302450): forkhead box protein G1 [K09385]
- 101164996: forkhead box protein G1 [K09385]
- foxo3b (100301621): forkhead box protein O3 [K09408]
- foxo6b (101155614): forkhead box protein O6 [K09408]
- ccng2 (101159210): cyclin-G2 [K10146]
- 101159996: cyclin-G2 isoform X2 [K10146]
- ccndx (101163574): G1/S-specific cyclin-D2-like [K10151]
- ccnd2a (101174910): G1/S-specific cyclin-D2 [K10151]
- 101175697: G1/S-specific cyclin-D2 [K10151]
- fbxo25 (101158321): F-box protein 25/32 [K10305]
- fbxo32 (101164672): F-box protein 25/32 [K10305]
- rag1 (101159098): V(D)J recombination-activating protein 1 [K10628; EC 2.3.2.27]
- rag2 (101169356): recombination-activating protein 2 [K10988]
- sirt1 (101175344): NAD-dependent protein deacetylase sirtuin-1 [K11411; EC 2.3.1.286]
- setd7 (101168630): histone-lysine N-methyltransferase SETD7 [K11431; EC 2.1.1.364]
- prmt1 (101173551): type I protein arginine methyltransferase [K11434; EC 2.1.1.319]
- usp7 (101165311): ubiquitin carboxyl-terminal hydrolase 7 isoform X3 [K11838; EC 3.4.19.12]
- foxo4 (110015734): forkhead box protein O6 [K12358]
- si:ch211-195b13.1 (101162537): serine/threonine-protein kinase Sgk1 isoform X1 [K13302; EC 2.7.11.1]
- sgk2b (101169880): serine/threonine-protein kinase Sgk1 isoform X1 [K13302; EC 2.7.11.1]
- sgk1 (101173276): serine/threonine-protein kinase Sgk1 isoform X2 [K13302; EC 2.7.11.1]
- sgk2a (101162289): serine/threonine-protein kinase Sgk2 [K13303; EC 2.7.11.1]
- sgk3 (101156366): serine/threonine-protein kinase Sgk3 [K13304; EC 2.7.11.1]
- tgfb1a (101157631): transforming growth factor beta-1 [K13375]
- tgfb5 (101155037): transforming growth factor beta-2 [K13376]
- 101155815: transforming growth factor beta-3 [K13377]
- tgfb3 (101165927): transforming growth factor beta-3 [K13377]
- homer2 (101156722): homer [K15010]
- 101161005: homer [K15010]
- homer1b (101163175): homer [K15010]
- homer3 (101164469): homer [K15010]
- homer1 (101170111): homer [K15010]
- 101169126: BCL2/adenovirus E1B 19 kDa protein-interacting protein 3-like [K15464]
- bnip4 (101169726): BCL2/adenovirus E1B 19 kDa protein-interacting protein 3 [K15464]
- bcl6ab (101157565): B-cell lymphoma 6 protein homolog [K15618]
- bcl6aa (101162277): B-cell lymphoma 6 protein isoform X2 [K15618]
- 105355771: Bcl-2-like protein 11 [K16341]
- klf2b (101170127): Krueppel-like factor 2 [K17845]
- 101169064: forkhead box protein O6 isoform X2 [K17847]
- agap2 (101155689): arf-GAP with GTPase, ANK repeat and PH domain-containing protein 1 isoform X1 [K17848]
- 101163075: arf-GAP with GTPase, ANK repeat and PH domain-containing protein 1 [K17848]
- ccnb2 (100049213): G2/mitotic-specific cyclin-B2 [K21770]
- ccnp (101162061): G2/mitotic-specific cyclin-B2 isoform X1 [K21770]
- ccnb3 (101158560): G2/mitotic-specific cyclin-B3 [K21771]
- smad3a (101169523): mothers against decapentaplegic homolog 3 [K23605]
